Organism: Rattus norvegicus (translated from human by orthology)

Regulation collected from pathway and interaction resources:
- Ptk2b (Protein-tyrosine kinase 2-beta) inhibits [this gene product] [CA1, Cui2007, HPRD, PhosphoPoint, Wang; PMID 7544443, 9560226, 11739373]
- Foxp3 regulates transcription of [this gene product] [HTRIdb; PMID 20554955]
- Binding partners, no direction known: A0A0G2K514 [HINT, HPRD, Lit-BM-17; PMID 12151401, 17959782]; Camlg [HINT, HuRI, IntAct; PMID 33961781, 25416956]; Dlg4 [CA1, Cui2007, HINT, HPRD, LMPID, Lit-BM-17, SPIKE, Wang; PMID 7477295, 12435606, 8938729]; [this gene product] [HINT, HPRD; PMID 10428758, 8980147, 10428084]; Kcna5 [BioGRID, HPRD; PMID 12815189]; Kcnab2 [BioGRID, HINT, HPRD, IntAct; PMID 8636142, 21357749, 33961781, 10428084]; Rhoa [HPRD, Lit-BM-17, MPPI; PMID 9635436]

Target: Kcna2
Identifier: P63142
Protein name: Potassium voltage-gated channel subfamily A member 2